Enzyme classification > EC_1 oxidoreductases > EC_1.3 oxidoreductase acting on CH-CH group of donor
Aegilops tauschii, MapMan bin assignment (PLAZA 5.0)

Identifier: 50.1.3
Parent bin: Enzyme classification > EC_1 oxidoreductases

Genes assigned to this bin (38):
AET0Gv20037000, AET0Gv20056400, AET0Gv20059000, AET0Gv20077800, AET0Gv20077900, AET1Gv20034600, AET1Gv20167000, AET1Gv20547000, AET1Gv20648700, AET2Gv20048800, AET2Gv20129200, AET2Gv20129900, AET2Gv20164900, AET2Gv20559400, AET2Gv20705600, AET2Gv20706100, AET2Gv20782000, AET2Gv21182100, AET3Gv20368100, AET4Gv20176600, AET4Gv20823400, AET4Gv20851700, AET5Gv20248500, AET5Gv20571100, AET5Gv20706300,
AET6Gv20027300, AET6Gv20347600, AET6Gv20690500, AET6Gv20794200, AET7Gv20453900, AET7Gv20454000, AET7Gv20454200, AET7Gv20454400, AET7Gv20529200, AET7Gv20578500, AET7Gv20866500, AET7Gv21298200, AET7Gv21298300
